5-methoxycarbonylmethyl-2-thiouridine-tRNA biosynthesis in Cynara cardunculus var. scolymus

Class: tRNA modification. Proteins placed by automatic annotation (unreviewed entries).

Member: tRNA carboxymethyluridine synthase (EC 2.3.1.311). Genes: Ccrd_022987 (A0A118JZI1)
  uridine(34) in tRNA + acetyl-CoA + S-adenosyl-L-methionine + H2O = 5-(carboxymethyl)uridine(34) in tRNA + 5'-deoxyadenosine + L-methionine + CoA + 2 H(+) [RHEA:61020]
Other members. Genes: Ccrd_008159 (A0A103XFM0), Ccrd_018913 (A0A103Y5B3), Ccrd_016732 (A0A103Y9F5), Ccrd_009343 (A0A103YN58), Ccrd_016695 (A0A124SG14), Ccrd_009484 (A0A124SIA8)
